Glycerophospholipid metabolism in Streptococcus ictaluri 707-05

Class: Membrane lipid metabolism. Proteins placed by automatic annotation (unreviewed entries).

Member: glycerol-3-phosphate dehydrogenase [NAD(P)(+)] (EC 1.1.1.94); glycerol-3-phosphate dehydrogenase (NAD(+)) (EC 1.1.1.8). Genes: gpsA (STRIC_0709, G5JZJ7)
  sn-glycerol 3-phosphate + NAD(+) = dihydroxyacetone phosphate + NADH + H(+) [RHEA:11092]
  sn-glycerol 3-phosphate + NADP(+) = dihydroxyacetone phosphate + NADPH + H(+) [RHEA:11096]
